Organism: Trichophyton verrucosum HKI 0517. Proteins placed by automatic annotation (unreviewed entries).

Sub-pathway: (S)-allantoin from urate
Step 1 of 3: factor independent urate hydroxylase (EC 1.7.3.3). Genes: TRV_04465 (D4DBG5)
  urate + O2 + H2O = 5-hydroxyisourate + H2O2 [RHEA:21368]

Pathway: urate degradation (purine metabolism) in Trichophyton verrucosum HKI 0517.
